L-isoleucine biosynthesis in Coniochaeta ligniaria NRRL 30616

Class: Amino-acid biosynthesis. Proteins placed by automatic annotation (unreviewed entries).

Sub-pathway: 2-oxobutanoate from L-threonine
Step 1 of 1: threonine ammonia-lyase (EC 4.3.1.19). Genes: CONLIGDRAFT_655752 (A0A1J7ILA9)
  L-threonine = 2-oxobutanoate + NH4(+) [RHEA:22108]

Sub-pathway: L-isoleucine from 2-oxobutanoate
Step 1 of 4: acetolactate synthase (EC 2.2.1.6). Genes: CONLIGDRAFT_572226 (A0A1J7IYI1)
  2 pyruvate + H(+) = (2S)-2-acetolactate + CO2 [RHEA:25249]
Step 2 of 4: ketol-acid reductoisomerase (NADP(+)) (EC 1.1.1.86); ketol-acid reductoisomerase [NAD(P)(+)] (EC 1.1.1.383). Genes: CONLIGDRAFT_678070 (A0A1J7JV35)
  (2R)-2,3-dihydroxy-3-methylbutanoate + NADP(+) = (2S)-2-acetolactate + NADPH + H(+) [RHEA:22068]
  (2R,3R)-2,3-dihydroxy-3-methylpentanoate + NADP(+) = (S)-2-ethyl-2-hydroxy-3-oxobutanoate + NADPH + H(+) [RHEA:13493]
Step 3 of 4: dihydroxy-acid dehydratase (EC 4.2.1.9). Genes: CONLIGDRAFT_328150 (A0A1J7J851), CONLIGDRAFT_629135 (A0A1J7K219)
  (2R,3R)-2,3-dihydroxy-3-methylpentanoate = (S)-3-methyl-2-oxopentanoate + H2O [RHEA:27694]
  (2R)-2,3-dihydroxy-3-methylbutanoate = 3-methyl-2-oxobutanoate + H2O [RHEA:24809]

Not placed at a step:
Other members. Genes: CONLIGDRAFT_582709 (A0A1J7IEP3)
